Coenzyme F0 biosynthesis in Mycolicibacterium vanbaalenii PYR-1

Class: Cofactor biosynthesis. Proteins placed by automatic annotation (unreviewed entries).

Member: 5-amino-6-(D-ribitylamino)uracil--L-tyrosine 4-hydroxyphenyl transferase (EC 2.5.1.147); 7,8-didemethyl-8-hydroxy-5-deazariboflavin synthase (EC 4.3.1.32). Genes: Mvan_4533 (A1TDQ8)
  5-amino-6-(D-ribitylamino)uracil + L-tyrosine + S-adenosyl-L-methionine = 5-amino-5-(4-hydroxybenzyl)-6-(D-ribitylimino)-5,6-dihydrouracil + 2-iminoacetate + 5'-deoxyadenosine + L-methionine + H(+) [RHEA:55200]
  5-amino-5-(4-hydroxybenzyl)-6-(D-ribitylimino)-5,6-dihydrouracil + S-adenosyl-L-methionine = 7,8-didemethyl-8-hydroxy-5-deazariboflavin + 5'-deoxyadenosine + L-methionine + NH4(+) + H(+) [RHEA:55204]
